Organism: Homo sapiens
Evidence: text mining, prediction, high-throughput screens or automatic expansion of pathway diagrams; not curated as such by hand

Text-mined or predicted regulation:
HOXB1 (Homeobox protein Hox-B1) induces transcription of [this gene product] [ExTRI; PMID 21637844]
NR2C1 (Nuclear receptor subfamily 2 group C member 1) induces transcription of [this gene product] [ExTRI; PMID 9369481]
Transcription factors without a cited paper, each regulates transcription of [this gene product]: CTCF, FOS, FOXA1, HNF4A, STAT1, TFAP2C [PAZAR, DoRothEA confidence D]

Target: CRABP1
Identifier: P29762
Protein name: Cellular retinoic acid-binding protein 1